Organism: Plasmopara halstedii. Proteins placed by automatic annotation (unreviewed entries).

Member. Genes: A0A0P1AVH6
  ATP + H2O = ADP + phosphate + H(+) [RHEA:13065]
Other members. Genes: A0A0N7L8G8, A0A0P1A998

Pathway: polypeptide chain elongation (protein biosynthesis) in Plasmopara halstedii.
